Polypeptide chain elongation in Rhizocola hellebori

Class: Protein biosynthesis. Proteins placed by automatic annotation (unreviewed entries).

Other members. Genes: efp (Rhe02_43460, A0A8J3VGE5)
